MapMan bin: External stimuli response > pathogen
Species: Sorghum bicolor
Database: MapMan bin assignment (PLAZA 5.0)
Identifier: 26.9
Parent bin: External stimuli response
Child terms with annotated genes: External stimuli response > pathogen > pattern-triggered immunity (PTI) network (23); External stimuli response > pathogen > effector-triggered immunity (ETI) network (9); External stimuli response > pathogen > defense mechanisms (58)

External stimuli response > pathogen > pattern-triggered immunity (PTI) network (23):
- LOC8055319 (probable serine/threonine-protein kinase PBL19)
- LOC8056791 (serine/threonine-protein kinase PBS1)
- LOC8057041 (probable serine/threonine-protein kinase PBL10)
- LOC8057414 (uncharacterized LOC8057414)
- LOC8057418 (probable serine/threonine-protein kinase At4g35230)
- LOC8058983 (chitin elicitor receptor kinase 1)
- LOC8060585 (chitin elicitor receptor kinase 1)
- LOC8068666 (probable serine/threonine-protein kinase PBL11)
- LOC8068701 (chitin elicitor-binding protein)
- LOC8070545 (LRR receptor kinase BAK1)
- LOC8071395 (probable serine/threonine-protein kinase PBL1)
- LOC8071855 (serine/threonine-protein kinase PBS1)
- LOC8073419 (LRR receptor kinase BAK1)
- LOC8074272 (probable LRR receptor-like serine/threonine-protein kinase At1g74360)
- LOC8077533 (probable serine/threonine-protein kinase PBL7)
- LOC8077667 (serine/threonine-protein kinase PBL27)
- LOC8077919 (serine/threonine-protein kinase PBL27)
- LOC8078517 (probable serine/threonine-protein kinase PBL7)
- LOC8078997 (probable LRR receptor-like serine/threonine-protein kinase At1g74360)
- LOC8080895 (LRR receptor kinase BAK1)
- LOC8081506 (probable serine/threonine-protein kinase PBL10)
- Sobic.002G286700
- Sobic.008G142200

External stimuli response > pathogen > effector-triggered immunity (ETI) network (9):
LOC8062409, LOC8074330, LOC8070945, LOC8074296, LOC110437644, Sobic.006G259401, LOC8055791, LOC8056618, LOC8058654

External stimuli response > pathogen > defense mechanisms (58):
Sobic.001G390700, LOC8075856, Sobic.005G176500, Sobic.002G248300, LOC8085063, Sobic.004G316000, LOC8066351, LOC8054758, LOC8079636, LOC8066355, LOC8065282, LOC8066176, LOC8079635, LOC8072588, LOC8085686, LOC8077394, LOC8084010, LOC8062612, Sobic.009G180550, LOC8066356, LOC8055891, LOC8057671, LOC8064176, LOC110434623, LOC8066337,
LOC8077764, Sobic.004G316100, LOC8061344, Sobic.004G316350, LOC110430291, LOC8055267, LOC8074780, Sobic.004G315900, LOC8069156, LOC8065283, LOC8081801, LOC8065284, LOC8068824, LOC8059833, LOC8071013, LOC8068927, LOC8067759, LOC8084346, Sobic.004G316300, LOC8073348, LOC110437376, Sobic.004G316400, LOC8079393, LOC8081802, LOC8076992,
LOC8055268, LOC8079711, LOC110429599, LOC110432943, LOC8057730, LOC8077635, LOC8081770, LOC8075945
